neurodevelopmental disorder with microcephaly and speech delay, with or without brain abnormalities
Mus musculus, Rat Genome Database disease ontology annotations

This disease is an autosomal recessive disorder characterized by global developmental delay, hypotonia, delayed or absent walking, impaired intellectual development, and poor or absent speech, apparent from early infancy. Patients have postnatal progressive microcephaly.

Identifier: DOID:9003923
Synonyms: NEDMSBA
Parent terms: is a microcephaly; is a Neurodevelopmental Disorders; is a speech disorder
Evidence codes: ISO sequence orthology

Genes annotated directly (1):
- Wars1 (tryptophanyl-tRNA synthetase1): ISO from OMIM; ISO from ClinVar PMID:25741868
